Protein biosynthesis > ribosome biogenesis > small ribosomal subunit (SSU) > SSU proteome > component RPS11
Setaria italica, MapMan bin assignment (PLAZA 5.0)

Identifier: 17.1.3.1.12
Parent bin: Protein biosynthesis > ribosome biogenesis > small ribosomal subunit (SSU) > SSU proteome

Genes assigned to this bin (3):
- Seita.7G234800
- Seita.7G157100
- Seita.1G231100
